Inositol phosphate metabolism - Providencia stuartii MRSN 2154
KEGG pathway psi00562
Organism: Providencia stuartii MRSN 2154 (Prokaryotes > Bacteria > Enterobacteria > Providencia)
The steps and any description are KEGG's general ones. This genome's genes are matched to them by orthology.
Class: Metabolism > Carbohydrate metabolism

Reactions
  1D-myo-Inositol 3-phosphate => myo-Inositol. 1D-myo-Inositol 3-phosphate + H2O <=> myo-Inositol + Orthophosphate (R01187, EC 3.1.3.25). Catalysed by myo-inositol-1(or 4)-monophosphatase: S70_03030, S70_09720.
  Inositol 1-phosphate => myo-Inositol. Inositol 1-phosphate + H2O <=> myo-Inositol + Orthophosphate (R01185, EC 3.1.3.25). Catalysed by myo-inositol-1(or 4)-monophosphatase: S70_03030, S70_09720.
  myo-Inositol <=> 2,4,6/3,5-Pentahydroxycyclohexanone. myo-Inositol + NAD+ <=> 2,4,6/3,5-Pentahydroxycyclohexanone + NADH + H+ (R01183, EC 1.1.1.18). Catalysed by myo-inositol 2-dehydrogenase / D-chiro-inositol 1-dehydrogenase: S70_04170.
  2,4,6/3,5-Pentahydroxycyclohexanone <=> 3D-3,5/4-Trihydroxycyclohexane-1,2-dione. 2,4,6/3,5-Pentahydroxycyclohexanone <=> 3D-3,5/4-Trihydroxycyclohexane-1,2-dione + H2O (R02782, EC 4.2.1.44). Catalysed by inosose dehydratase: S70_04140.
  3D-3,5/4-Trihydroxycyclohexane-1,2-dione => 5-Deoxy-D-glucuronate. 3D-3,5/4-Trihydroxycyclohexane-1,2-dione + H2O <=> 5-Deoxy-D-glucuronate (R08603, EC 3.7.1.22). Catalysed by 3D-(3,5/4)-trihydroxycyclohexane-1,2-dione acylhydrolase (decyclizing): S70_04175.
  5-Deoxy-D-glucuronate <=> 2-Deoxy-5-keto-D-gluconic acid (R08503, EC 5.3.1.30). Catalysed by 5-deoxy-glucuronate isomerase: S70_04135.
  2-Deoxy-5-keto-D-gluconic acid => 2-Deoxy-5-keto-D-gluconic acid 6-phosphate. 2-Deoxy-5-keto-D-gluconic acid + ATP <=> 2-Deoxy-5-keto-D-gluconic acid 6-phosphate + ADP (R05661, EC 2.7.1.92). Catalysed by 5-dehydro-2-deoxygluconokinase: S70_04145.
  3-Oxopropanoate => Acetyl-CoA. 3-Oxopropanoate + CoA + NAD+ <=> Acetyl-CoA + CO2 + NADH + H+ (R00705, EC 1.2.1.18, 1.2.1.27). Catalysed by malonate-semialdehyde dehydrogenase (acetylating) / methylmalonate-semialdehyde dehydrogenase: S70_04180.
  3-Oxopropanoate => Acetyl-CoA. 3-Oxopropanoate + CoA + NADP+ <=> Acetyl-CoA + CO2 + NADPH + H+ (R00706, EC 1.2.1.18). Catalysed by malonate-semialdehyde dehydrogenase (acetylating) / methylmalonate-semialdehyde dehydrogenase: S70_04180.
  Glycerone phosphate => D-Glyceraldehyde 3-phosphate. D-Glyceraldehyde 3-phosphate <=> Glycerone phosphate (R01015, EC 5.3.1.1). Catalysed by triosephosphate isomerase (TIM): S70_11055.
  myo-Inositol 4-phosphate => myo-Inositol. myo-Inositol 4-phosphate + H2O <=> myo-Inositol + Orthophosphate (R01186, EC 3.1.3.25). Catalysed by myo-inositol-1(or 4)-monophosphatase: S70_03030, S70_09720.
  1D-chiro-Inositol <=> 1-Keto-D-chiro-inositol. 1D-chiro-Inositol + NAD+ <=> 1-Keto-D-chiro-inositol + NADH + H+ (R09951, EC 1.1.1.369). Catalysed by myo-inositol 2-dehydrogenase / D-chiro-inositol 1-dehydrogenase: S70_04170.

Compounds on the reference map, across all species
Acetyl-CoA; D-Glucose 6-phosphate; Glycerone phosphate; D-Glyceraldehyde 3-phosphate; myo-Inositol; D-Glucuronate; 3-Oxopropanoate; D-Tagaturonate; 1,2-Diacyl-sn-glycerol; 2,4,6/3,5-Pentahydroxycyclohexanone; Inositol 1-phosphate; 1-Phosphatidyl-D-myo-inositol; Phytic acid; 1D-myo-Inositol 1,4-bisphosphate; 1D-myo-Inositol 1,3,4-trisphosphate; D-myo-Inositol 1,4,5-trisphosphate; 1D-myo-Inositol 1,3,4,5-tetrakisphosphate; 1-Phosphatidyl-1D-myo-inositol 4-phosphate; 1D-myo-Inositol 1,3,4,5,6-pentakisphosphate; myo-Inositol 4-phosphate; D-Bornesitol; L-Bornesitol; 1D-myo-Inositol 3-phosphate; D-myo-Inositol 1,3-bisphosphate; D-myo-Inositol 3,4-bisphosphate; 3D-3,5/4-Trihydroxycyclohexane-1,2-dione; 1D-myo-Inositol 1,3,4,6-tetrakisphosphate; 1D-myo-Inositol 3,4,5,6-tetrakisphosphate; 1-Phosphatidyl-1D-myo-inositol 3-phosphate; D-myo-Inositol 1,2,4,5,6-pentakisphosphate; Inositol 1,2,3,5,6-pentakisphosphate; 1-Phosphatidyl-D-myo-inositol 4,5-bisphosphate; Phosphatidylinositol-3,4,5-trisphosphate; scyllo-Inositol; 2-Deoxy-5-keto-D-gluconic acid; 2-Deoxy-5-keto-D-gluconic acid 6-phosphate; 1-Diphosinositol pentakisphosphate; 5-PP-InsP5; 1-Phosphatidyl-1D-myo-inositol 3,4-bisphosphate; 1D-myo-Inositol 1,4,5,6-tetrakisphosphate; 1-Phosphatidyl-1D-myo-inositol 3,5-bisphosphate; 1-Phosphatidyl-1D-myo-inositol 5-phosphate; 5-Deoxy-D-glucuronate; CDP-1L-myo-inositol; Bis(1L-myo-inositol)-3,1'-phosphate 1-phosphate; 1D-chiro-Inositol; 1-Keto-D-chiro-inositol; 1D-myo-Inositol 1,5-bis(diphosphate) 2,3,4,6-tetrakisphosphate; 3-Dehydro-scyllo-inosose; 5-Dehydro-L-gluconate

Related pathways
  Glycolysis / Gluconeogenesis; Citrate cycle (TCA cycle); Pentose and glucuronate interconversions; Glycerophospholipid metabolism
